Organism: Salvia bowleyana
Source: MapMan bin assignment (PLAZA 5.0)

Component PnsB1/NDF1 (1):
SalBow7G3293

Component PnsB2/NDF2 (1):
SalBow6G7123

Component PnsB4/NDF6 (1):
SalBow3G2729

Component PnsB5/NDH18 (1):
SalBow2G0207

MapMan bin: Photosynthesis > photophosphorylation > chlororespiration > NADH dehydrogenase-like (NDH) complex > subcomplex B
Identifier: 1.1.8.1.3
Parent bin: Photosynthesis > photophosphorylation > chlororespiration > NADH dehydrogenase-like (NDH) complex
Child terms with annotated genes: Photosynthesis > photophosphorylation > chlororespiration > NADH dehydrogenase-like (NDH) complex > subcomplex B > component PnsB1/NDF1 (1); Photosynthesis > photophosphorylation > chlororespiration > NADH dehydrogenase-like (NDH) complex > subcomplex B > component PnsB2/NDF2 (1); Photosynthesis > photophosphorylation > chlororespiration > NADH dehydrogenase-like (NDH) complex > subcomplex B > component PnsB4/NDF6 (1); Photosynthesis > photophosphorylation > chlororespiration > NADH dehydrogenase-like (NDH) complex > subcomplex B > component PnsB5/NDH18 (1)
